EMBL GEMs Marinomonas mediterranea MMB 1: Butanoate metabolism
Organism: Marinomonas mediterranea MMB 1
3 reactions and 2 genes.
The model file names no subsystems; reactions are grouped by the subsystem or pathway that their identifiers have in BiGG, VMH, KEGG or MetaCyc, so a group may be only a fragment of its pathway.

reaction | equation | compartment | EC | gene rule | PMID
ACTD: Acetoin dehydrogenase | NAD+ + R Acetoin => H+ + NADH + Diacetyl | cytosol | 1.1.1.303 | WP_013660819.1 | -
ACTDa: Acetoin dehydrogenase | NADP+ + R Acetoin => H+ + NADPH + Diacetyl | cytosol | - | WP_013660819.1 | -
HCO3E: HCO3 equilibration reaction | CO2 + H2O <=> H+ + Bicarbonate | cytosol | 4.2.1.1 | WP_013661628.1 (can also be spontaneous) | -